Nucleotide metabolism > purines > phosphotransfers > adenylate kinase
Lotus japonicus, MapMan bin assignment (PLAZA 5.0)

Identifier: 6.1.4.1
Parent bin: Nucleotide metabolism > purines > phosphotransfers

Genes assigned to this bin (7):
Lj3g0019948, Lj1g0000504, Lj5g0002827, Lj1g0006490, Lj1g0011916, Lj4g0007215, Lj5g0014965
